Amine and polyamine biosynthesis

Organism: Olea europaea var. sylvestris
Source: Plant Reactome R-OES-5096066; GO: amine biosynthetic process (GO:0009309)

Inferred computationally, by protein orthology, from the curated rice pathway; names of forms and residue numbers follow that pathway's proteins.

Part of: Metabolism and regulation
Sub-pathways:
- Putrescine biosynthesis I
- Putrescine biosynthesis II
- Spermine biosynthesis
- Spermidine biosynthesis
- Allantoin degradation

Members (sub-pathways included) (19): OE9A002773, OE9A006324, OE9A006938, OE9A007704, OE9A018259, OE9A019668, OE9A023521, OE9A024896, OE9A025379, OE9A036525, OE9A052179, OE9A056434, OE9A056606, OE9A071451, OE9A080099, OE9A086598, OE9A096781, OE9A103711, OE9A109928